Organism: Candida maltosa Xu316. Proteins placed by automatic annotation (unreviewed entries).

Sub-pathway: betaine aldehyde from choline (monooxygenase route)
Step 1 of 1: choline monooxygenase (EC 1.14.15.7). Genes: G210_2167 (M3J5Z9)
  choline + 2 reduced [2Fe-2S]-[ferredoxin] + O2 + 2 H(+) = betaine aldehyde hydrate + 2 oxidized [2Fe-2S]-[ferredoxin] + H2O [RHEA:17769]

Pathway: betaine biosynthesis via choline pathway (amine and polyamine biosynthesis) in Candida maltosa Xu316.
